Pathway: Taurine and hypotaurine metabolism - Oceanobacillus oncorhynchi
KEGG pathway oon00430
Organism: Oceanobacillus oncorhynchi (Prokaryotes > Bacteria > Bacilli > Oceanobacillus)
Projected from a reference pathway through KEGG orthologs, so not all of it need apply to this organism.
Class: Metabolism > Metabolism of other amino acids

Phosphate acetyltransferase-acetate kinase pathway, acetyl-CoA => acetate (module M00579, complete in this genome)
1) Acetyl-CoA <=> Acetyl phosphate. Acetyl-CoA + Orthophosphate <=> CoA + Acetyl phosphate (R00230, EC 2.3.1.8). Catalysed by phosphate acetyltransferase: pta (NP440_20435).
2) Acetyl phosphate <=> Acetate. ATP + Acetate <=> ADP + Acetyl phosphate (R00315, EC 2.7.2.1). Catalysed by acetate kinase: NP440_15845.

Further reactions
- L-Glutamate => 2-Oxoglutarate. L-Glutamate + NAD+ + H2O <=> 2-Oxoglutarate + Ammonia + NADH + H+ (R00243, EC 1.4.1.2). Catalysed by glutamate dehydrogenase: NP440_12195.
- Taurine => 5-L-Glutamyl-taurine. (5-L-Glutamyl)-peptide + Taurine <=> Peptide + 5-L-Glutamyl-taurine (R01687, EC 2.3.2.2). Catalysed by gamma-glutamyltranspeptidase / glutathione hydrolase: NP440_18260.
- Taurine + Pyruvate <=> Sulfoacetaldehyde + L-Alanine (R05652, EC 2.6.1.77). Catalysed by taurine-pyruvate aminotransferase: NP440_09745, NP440_05060.
- L-Alanine <=> Pyruvate. L-Alanine + NAD+ + H2O <=> Pyruvate + Ammonia + NADH + H+ (R00396, EC 1.4.1.1). Catalysed by alanine dehydrogenase: ald (NP440_04925).

Modules complete in this genome
- Phosphate acetyltransferase-acetate kinase pathway, acetyl-CoA => acetate (M00579)
